Transport, Outer Membrane Porin in Pseudophaeobacter leonis 306
Subsystem of EMBL GEMs Pseudophaeobacter leonis 306, a genome-scale metabolic model of Pseudophaeobacter leonis 306. It holds 58 reactions and 2 genes.
The model file names no subsystems; reactions are grouped by the subsystem or pathway that their identifiers have in BiGG, VMH, KEGG or MetaCyc, so a group may be only a fragment of its pathway.

1. 23cAMP transport via diffusion (extracellular to periplasm) (23CAMPtex)
   2',3'-Cyclic AMP [extracellular space] <-> 2',3'-Cyclic AMP [periplasm]

2. 23cCMP transport via diffusion (extracellular to periplasm) (23CCMPtex)
   2',3'-Cyclic CMP [extracellular space] <-> 2',3'-Cyclic CMP [periplasm]

3. 23cGMP transport via diffusion (extracellular to periplasm) (23CGMPtex)
   2',3'-Cyclic GMP [extracellular space] <-> 2',3'-Cyclic GMP [periplasm]

4. 23cUMP transport via diffusion (extracellular to periplasm) (23CUMPtex)
   2',3'-Cyclic UMP [extracellular space] <-> 2',3'-Cyclic UMP [periplasm]

5. Acetate transport via diffusion (extracellular to periplasm) (ACtex)
   Acetate [extracellular space] <-> Acetate [periplasm]
   Genes: WP_083100564.1

6. Agmatine transport via diffusion (extracellular to periplasm) (AGMtex)
   Agmatine [extracellular space] <-> Agmatine [periplasm]

7. Butyrate transport via diffusion (extracellular to periplasm) (BUTtex)
   Butyrate (n-C4:0) [extracellular space] <-> Butyrate (n-C4:0) [periplasm]
   Genes: WP_083100564.1

8. Calcium (Ca+2) transport via diffusion (extracellular to periplasm) (CA2tex), EC 3.6.3.8
   Calcium [extracellular space] <-> Calcium [periplasm]
   Genes: WP_083100564.1

9. Cadmium (Cd+2) transport via diffusion (extracellular to periplasm) (CD2tex)
   Cadmium [extracellular space] <-> Cadmium [periplasm]
   Genes: WP_083100564.1

10. Chloride (Cl-1) transport via diffusion (extracellular to periplasm) (CLtex)
   Chloride [extracellular space] <-> Chloride [periplasm]
   Genes: WP_083100564.1

11. CO2 transport via diffusion (extracellular to periplasm) (CO2tex)
   CO2 [extracellular space] <-> CO2 [periplasm]
   Genes: WP_083100564.1

12. Cobalt (Co+2) transport via diffusion (extracellular to periplasm) (COBALT2tex)
   Co2+ [extracellular space] <-> Co2+ [periplasm]
   Genes: WP_083100564.1

13. Copper (Cu+2) transport via diffusion (extracellular to periplasm) (CU2tex)
   Cu2+ [extracellular space] <-> Cu2+ [periplasm]
   Genes: WP_083100564.1

14. Cytidine transport via diffusion (extracellular to periplasm) (CYTDtex)
   Cytidine [extracellular space] <-> Cytidine [periplasm]

15. D-Alanine transport via diffusion (extracellular to periplasm) (DALAtex)
   D-Alanine [extracellular space] <-> D-Alanine [periplasm]

16. Decanoate transport via diffusion (extracellular to periplasm) (DCAtex)
   Decanoate (n-C10:0) [extracellular space] <-> Decanoate (n-C10:0) [periplasm]

17. Ethanol transport via diffusion (extracellular to periplasm) (ETOHtex)
   Ethanol [extracellular space] <-> Ethanol [periplasm]
   Genes: WP_083100564.1

18. Iron (II) transport via diffusion (extracellular to periplasm) (FE2tex)
   Fe2+ [extracellular space] <-> Fe2+ [periplasm]
   Genes: WP_083100564.1

19. Iron (III) transport via diffusion (extracellular to periplasm) (FE3tex)
   Fe3+ [extracellular space] <-> Fe3+ [periplasm]
   Genes: WP_083100564.1

20. Formate transport via diffusion (extracellular to periplasm) (FORtex)
   Formate [extracellular space] <-> Formate [periplasm]
   Genes: WP_083100564.1

21. Glucose transport via diffusion (extracellular to periplasm) (GLCtex)
   D-Glucose [extracellular space] <-> D-Glucose [periplasm]

22. D-glucuronat transport via diffusion (extracellular to periplasm) (GLCURtex)
   D-Glucuronate [extracellular space] <-> D-Glucuronate [periplasm]
   Genes: WP_083100564.1

23. Glycerol transport via diffusion (extracellular to periplasm) (GLYCtex)
   Glycerol [extracellular space] <-> Glycerol [periplasm]
   Genes: WP_083100564.1

24. Guanosine transport via diffusion (extracellular to periplasm) (GSNtex)
   Guanosine [extracellular space] <-> Guanosine [periplasm]

25. Glutathione transport via diffusion (extracellular to periplasm) (GTHRDtex)
   Reduced glutathione [extracellular space] <-> Reduced glutathione [periplasm]

26. H2O transport via diffusion (extracellular to periplasm) (H2Otex)
   H2O [extracellular space] <-> H2O [periplasm]
   Genes: WP_083095867.1 or WP_083100564.1 (can also be spontaneous)

27. H2s transport via diffusion (extracellular to periplasm) (H2Stex)
   Hydrogen sulfide [extracellular space] <-> Hydrogen sulfide [periplasm]

28. Hydrogen transport via diffusion (extracellular to periplasm) (H2tex)
   H2 [extracellular space] <-> H2 [periplasm]
   Genes: WP_083100564.1

29. L-histidine transport via diffusion (extracellular to periplasm) (HIStex)
   L-Histidine [extracellular space] <-> L-Histidine [periplasm]

30. Proton transport via diffusion (extracellular to periplasm) (Htex)
   H+ [extracellular space] <-> H+ [periplasm]
   Genes: WP_083100564.1

31. Hypoxanthine transport via diffusion (extracellular to periplasm) (HYXNtex)
   Hypoxanthine [extracellular space] <-> Hypoxanthine [periplasm]
   Genes: WP_083100564.1

32. L-isoleucine transport via diffusion (extracellular to periplasm) (ILEtex)
   L-Isoleucine [extracellular space] <-> L-Isoleucine [periplasm]
   Genes: WP_083100564.1

33. Indole transport via diffusion (extracellular to periplasm) (INDOLEtex)
   Indole [extracellular space] <-> Indole [periplasm]

34. Potassium transport via diffusion (extracellular to periplasm) (Ktex)
   Potassium [extracellular space] <-> Potassium [periplasm]
   Genes: WP_083100564.1

35. L-leucine transport via diffusion (extracellular to periplasm) (LEUtex)
   L-Leucine [extracellular space] <-> L-Leucine [periplasm]
   Genes: WP_083100564.1

36. L-lysine transport via diffusion (extracellular to periplasm) (LYStex)
   L-Lysine [extracellular space] <-> L-Lysine [periplasm]
   Genes: WP_083100564.1

37. Methanol transport via diffusion (extracellular to periplasm) (MEOHtex)
   Methanol [extracellular space] <-> Methanol [periplasm]
   Genes: WP_083100564.1

38. Magnesium (Mg+2) transport via diffusion (extracellular to periplasm) (MG2tex)
   Magnesium [extracellular space] <-> Magnesium [periplasm]
   Genes: WP_083100564.1

39. Manganese (Mn+2) transport via diffusion (extracellular to periplasm) (MNtex)
   Mn2+ [extracellular space] <-> Mn2+ [periplasm]
   Genes: WP_083100564.1

40. Molybdate transport via diffusion (extracellular to periplasm) (MOBDtex)
   Molybdate [extracellular space] <-> Molybdate [periplasm]
   Genes: WP_083100564.1

41. Sodium transport via diffusion (extracellular to periplasm) (NAtex)
   Sodium [extracellular space] <-> Sodium [periplasm]
   Genes: WP_083100564.1

42. Ammonia transport via diffusion (extracellular to periplasm) (NH4tex)
   Ammonium [extracellular space] <-> Ammonium [periplasm]
   Genes: WP_083100564.1 (can also be spontaneous)

43. Nickel transport via diffusion (extracellular to periplasm) (NI2tex)
   Nickel [extracellular space] <-> Nickel [periplasm]
   Genes: WP_083100564.1

44. Nitrite transport via diffusion (extracellular to periplasm) (NO2tex)
   Nitrite [extracellular space] <-> Nitrite [periplasm]
   Genes: WP_083100564.1

45. Nitrate transport via diffusion (extracellular to periplasm) (NO3tex)
   Nitrate [extracellular space] <-> Nitrate [periplasm]
   Genes: WP_083100564.1

46. Octanoate transport via diffusion (extracellular to periplasm) (OCTAtex)
   Octanoate (n-C8:0) [extracellular space] <-> Octanoate (n-C8:0) [periplasm]

47. L-phenylalanine transport via diffusion (extracellular to periplasm) (PHEtex)
   L-Phenylalanine [extracellular space] <-> L-Phenylalanine [periplasm]

48. Phosphate transport via diffusion (extracellular to periplasm) (PItex)
   Phosphate [extracellular space] <-> Phosphate [periplasm]
   Genes: WP_083100564.1

49. Propionate transport via diffusion (PPAtex)
   Propionate (n-C3:0) [extracellular space] <-> Propionate (n-C3:0) [periplasm]
   Genes: WP_083100564.1

50. L-Prolinylglycine transport via diffusion (extracellular to periplasm) (PROGLYtex)
   L-Prolinylglycine [extracellular space] <-> L-Prolinylglycine [periplasm]

51. Pyruvate transport via diffusion (extracellular to periplasm) (PYRtex)
   Pyruvate [extracellular space] <-> Pyruvate [periplasm]
   Genes: WP_083100564.1

52. Ribose transport via diffusion (extracellular to periplasm) (RIBtex)
   D-Ribose [extracellular space] <-> D-Ribose [periplasm]

53. Sulfite transport via diffusion (extracellular to periplasm) (SO3tex)
   Sulfite [extracellular space] <-> Sulfite [periplasm]
   Genes: WP_083100564.1

54. Sulfate transport via diffusion (extracellular to periplasm) (SO4tex)
   Sulfate [extracellular space] <-> Sulfate [periplasm]
   Genes: WP_083100564.1

55. D-tartrate transport via diffusion (extracellular to periplasm) (TARTRDtex)
   D-tartrate [extracellular space] <-> D-tartrate [periplasm]

56. Thiosulfate transport via diffusion (extracellular to periplasm) (TSULtex)
   Thiosulfate [extracellular space] <-> Thiosulfate [periplasm]
   Genes: WP_083100564.1

57. L-valine transport via diffusion (extracellular to periplasm) (VALtex)
   L-Valine [extracellular space] <-> L-Valine [periplasm]
   Genes: WP_083100564.1

58. Zinc (Zn+2) transport via diffusion (extracellular to periplasm) (Zn2tex)
   Zinc [extracellular space] <-> Zinc [periplasm]
   Genes: WP_083100564.1

Genes: WP_083100564.1, WP_083095867.1